MapMan bin: Coenzyme metabolism > FMN/FAD biosynthesis > bifunctional GTP cyclohydrolase II (RibA) and DHBP synthase (RibB)
Species: Hordeum vulgare
Database: MapMan bin assignment (PLAZA 5.0)
Identifier: 7.10.3
Parent bin: Coenzyme metabolism > FMN/FAD biosynthesis

Genes assigned to this bin (2):
- Horvu_MOREX_6H01G305100
- Horvu_MOREX_7H01G575200
